# Enzyme classification > EC_1 oxidoreductases > EC_1.10 oxidoreductase acting on diphenol or related substance as donor

Organism: Schrenkiella parvula
Source: MapMan bin assignment (PLAZA 5.0)

Genes assigned to this bin (30):
Sp7g34630, Sp4g12800, Sp6g23410, Sp2g29740, Sp6g13640, Sp7g36060, Sp3g11580, SpUn0354_0010, Sp6g23420, Sp5g31290, Sp3g07600, Sp1g19400, Sp2g18800, Sp6g05130, Sp1g20470, Sp1g16130, Sp2g18520, Sp7g37350, Sp6g39470, Sp1g31990, Sp4g28620, Sp1g18140, Sp4g22690, Sp6g37430, Sp5g26210,
Sp6g33970, Sp7g23260, Sp7g20200, Sp3g11590, Sp5g30910

Identifier: 50.1.10
Parent bin: Enzyme classification > EC_1 oxidoreductases
